# Lysine degradation - Oerskovia sp. KBS0722
KEGG pathway oek00310
Organism: Oerskovia sp. KBS0722 (Prokaryotes > Bacteria > Actinomycetota > Oerskovia)
Derived from the reference map by orthology, which does not show that the pathway is active here.
Class: Metabolism > Amino acid metabolism

Reactions
  5-Oxopentanoate <=> Glutarate. 5-Oxopentanoate + NAD+ + H2O <=> Glutarate + NADH + H+ (R02401, EC 1.2.1.20). Catalysed by succinate-semialdehyde dehydrogenase / glutarate-semialdehyde dehydrogenase: FFI11_008925, FFI11_011370.
  Glutaryl-CoA => Crotonoyl-CoA. Glutaryl-CoA + Electron-transferring flavoprotein <=> Crotonoyl-CoA + Reduced electron-transferring flavoprotein + CO2 (R02488, EC 1.3.8.6). Catalysed by glutaryl-CoA dehydrogenase: FFI11_001195.
  Acetoacetyl-CoA => Acetyl-CoA. 2 Acetyl-CoA <=> CoA + Acetoacetyl-CoA (R00238, EC 2.3.1.9). Catalysed by acetyl-CoA C-acetyltransferase: FFI11_001200, FFI11_002330, FFI11_005995, FFI11_010460.
  Enzyme N6-(dihydrolipoyl)lysine => Enzyme N6-(lipoyl)lysine. Enzyme N6-(dihydrolipoyl)lysine + NAD+ <=> Enzyme N6-(lipoyl)lysine + NADH + H+ (R07618, EC 1.8.1.4). Catalysed by dihydrolipoyl dehydrogenase: lpdA (FFI11_010025), lpdA (FFI11_014895).
